# Protein biosynthesis > aminoacyl-tRNA synthetase activities > glutamyl-tRNA-dependent amidotransferase complex

Organism: Selaginella moellendorffii
Source: MapMan bin assignment (PLAZA 5.0)

Protein biosynthesis > aminoacyl-tRNA synthetase activities > glutamyl-tRNA-dependent amidotransferase complex > component GatA (1):
SMO118G0181

Protein biosynthesis > aminoacyl-tRNA synthetase activities > glutamyl-tRNA-dependent amidotransferase complex > component GatB (2):
- SMO147G0416
- SMO273G0058

Protein biosynthesis > aminoacyl-tRNA synthetase activities > glutamyl-tRNA-dependent amidotransferase complex > component GatC (1):
- SMO146G0150

Identifier: 17.2.8
Parent bin: Protein biosynthesis > aminoacyl-tRNA synthetase activities
Child terms with annotated genes: Protein biosynthesis > aminoacyl-tRNA synthetase activities > glutamyl-tRNA-dependent amidotransferase complex > component GatA (1); Protein biosynthesis > aminoacyl-tRNA synthetase activities > glutamyl-tRNA-dependent amidotransferase complex > component GatB (2); Protein biosynthesis > aminoacyl-tRNA synthetase activities > glutamyl-tRNA-dependent amidotransferase complex > component GatC (1)
